One subsystem of Path2Models BMID000000141105, a genome-scale metabolic model of Trichophyton verrucosum (strain HKI 0517): 22 reactions and 13 genes.
The model assigns no subsystems; reactions are grouped by the KEGG pathway of their KEGG reaction, so a group may be only a fragment of its pathway. Arrows are two-way because the pipeline did not curate directions.

reaction | equation | compartment | EC | gene rule | PMID
2-Acetolactate methylmutase | 3-hydroxy-3-methyl-2-oxobutanoate ⇌ 2-acetyllactate | intracellular | 1.1.1.86, 5.4.99.3 | TRV_00173 | -
pyruvate:pyruvate acetaldehydetransferase (decarboxylating) | H(+) + 2 pyruvate ⇌ CO(2) + 2-acetyllactate | intracellular | 2.2.1.6, 4.1.3.18 | TRV_02389 or TRV_03559 | -
(2R,3S)-3-methylmalate:NAD+ oxidoreductase | NADH(2-) + CO(2) + 2-oxobutanoate ⇌ D-erythro-3-methylmalate(2-) + NAD(+) | intracellular | 1.1.1.85, 1.1.1.n5 | TRV_07136 | -
3-Isopropylmalate:NAD+ oxidoreductase | H(+) + NADH(2-) + (2S)-2-isopropyl-3-oxosuccinate(2-) ⇌ NAD(+) + (2R,3S)-3-isopropylmalate(2-) | intracellular | 1.1.1.85 | TRV_07136 | -
3-Isopropylmalate hydro-lyase | (2R,3S)-3-isopropylmalate(2-) ⇌ 2-isopropylmaleate(2-) + H2O | intracellular | 4.2.1.33 | TRV_07374 | -
2-Isopropylmalate hydro-lyase | (2S)-2-isopropylmalate(2-) ⇌ 2-isopropylmaleate(2-) + H2O | intracellular | 4.2.1.33 | TRV_07374 | -
L-leucine:NAD+ oxidoreductase (deaminating) | H(+) + NADH(2-) + NH4(+) + 4-methyl-2-oxopentanoate ⇌ L-leucine zwitterion + H2O + NAD(+) | intracellular | 1.4.1.9 | TRV_05449 or TRV_06156 or TRV_06192 | -
L-Leucine:2-oxoglutarate aminotransferase | 4-methyl-2-oxopentanoate + L-glutamate ⇌ L-leucine zwitterion + 2-oxoglutarate | intracellular | 2.6.1.42, 2.6.1.6, 2.6.1.67 | TRV_05449 or TRV_06156 or TRV_06192 | -
L-Valine:2-oxoglutarate aminotransferase | 3-methyl-2-oxobutanoate + L-glutamate ⇌ L-valine zwitterion + 2-oxoglutarate | intracellular | 2.6.1.42, 2.6.1.6 | TRV_05449 or TRV_06156 or TRV_06192 | -
L-Isoleucine:2-oxoglutarate aminotransferase | 2-oxoglutarate + L-isoleucine zwitterion ⇌ (S)-3-methyl-2-oxovalerate + L-glutamate | intracellular | 2.6.1.42, 2.6.1.67 | TRV_05449 or TRV_06156 or TRV_06192 | -
(R)-2,3-Dihydroxy-3-methylpentanoate hydro-lyase | H2O + (S)-3-methyl-2-oxovalerate ⇌ (2R,3R)-2,3-dihydroxy-3-methylpentanoate | intracellular | 4.2.1.9 | TRV_05112 or TRV_07539 | -
(R)-2,3-Dihydroxy-3-methylpentanoate:NADP+ oxidoreductase (isomerizing) | H(+) + (R)-3-hydroxy-3-methyl-2-oxopentanoate + NADPH ⇌ (2R,3R)-2,3-dihydroxy-3-methylpentanoate + NADP(+) | intracellular | 1.1.1.86 | TRV_00173 | -
(R)-2,3-Dihydroxy-3-methylbutanoate:NADP+ oxidoreductase (isomerizing) | H(+) + 3-hydroxy-3-methyl-2-oxobutanoate + NADPH ⇌ NADP(+) + 2,3-dihydroxy-3-methylbutanoate | intracellular | 1.1.1.86 | TRV_00173 | -
2,3-Dihydroxy-3-methylbutanoate hydro-lyase | 2,3-dihydroxy-3-methylbutanoate ⇌ H2O + 3-methyl-2-oxobutanoate | intracellular | 4.2.1.9 | TRV_05112 or TRV_07539 | -
acetyl-CoA:3-methyl-2-oxobutanoate C-acetyltransferase (thioester-hydrolysing, carboxymethyl-forming) | H2O + acetyl-CoA(4-) + 3-methyl-2-oxobutanoate ⇌ H(+) + CoA + (2S)-2-isopropylmalate(2-) | intracellular | 2.3.3.13, 4.1.3.12 | TRV_07146 | -
L-Valine:pyruvate aminotransferase | 3-methyl-2-oxobutanoate + L-alanine zwitterion ⇌ L-valine zwitterion + pyruvate | intracellular | 2.6.1.66 | TRV_05449 or TRV_06156 or TRV_06192 | -
pyruvate:2-oxobutanoate acetaldehydetransferase (decarboxylating) | H(+) + 2-oxobutanoate + pyruvate ⇌ (S)-2-hydroxy-2-ethyl-3-oxobutanoate + CO(2) | intracellular | 2.2.1.6, 4.1.3.18 | TRV_02389 or TRV_03559 | -
(S)-2-Aceto-2-hydroxybutanoate:NADP+ oxidoreductase (isomerizing) | (S)-2-hydroxy-2-ethyl-3-oxobutanoate ⇌ (R)-3-hydroxy-3-methyl-2-oxopentanoate | intracellular | 1.1.1.86, 5.4.99.3 | TRV_00173 | -
R01652 | H(+) + (2S)-2-isopropyl-3-oxosuccinate(2-) ⇌ CO(2) + 4-methyl-2-oxopentanoate | intracellular | 1.1.1.85 | TRV_07136 | -
L-Valine:NAD+ oxidoreductase(deaminating) | H(+) + NADH(2-) + NH4(+) + 3-methyl-2-oxobutanoate ⇌ L-valine zwitterion + H2O + NAD(+) | intracellular | 1.4.1.23, 1.4.1.9 | TRV_05449 or TRV_06156 or TRV_06192 | -
L-Isoleucine:NAD+ oxidoreductase(deaminating) | H2O + L-isoleucine zwitterion + NAD(+) ⇌ H(+) + NADH(2-) + NH4(+) + (S)-3-methyl-2-oxovalerate | intracellular | 1.4.1.9 | TRV_05449 or TRV_06156 or TRV_06192 | -
L-threonine ammonia-lyase (2-oxobutanoate-forming) | NH4(+) + 2-oxobutanoate ⇌ L-threonine zwitterion | intracellular | 4.3.1.19 | TRV_00175 or TRV_05212 | -

Subsystem: Valine, leucine and isoleucine biosynthesis